Organism: Pseudomonas aeruginosa PAO1, genome GCF_000006765.1 (Gammaproteobacteria); 21 of 21 orthologous groups of one pathway present.

- RpsA, Ribosomal protein S1 (COG0539): PA3162 (NP_251852.1, 559 aa)
- RpsB, Ribosomal protein S2 (COG0052): PA3656 (NP_252346.1, 246 aa)
- RpsC, Ribosomal protein S3 (COG0092): PA4257 (NP_252947.1, 228 aa)
- RpsD, Ribosomal protein S4 or related protein (COG0522): PA4239 (NP_252929.1, 206 aa)
- RpsE, Ribosomal protein S5 (COG0098): PA4246 (NP_252936.1, 166 aa)
- RpsF, Ribosomal protein S6 (COG0360): PA4935 (NP_253622.1, 139 aa)
- RpsG, Ribosomal protein S7 (COG0049): PA4267 (NP_252957.1, 156 aa)
- RpsH, Ribosomal protein S8 (COG0096): PA4249 (NP_252939.1, 130 aa)
- RpsI, Ribosomal protein S9 (COG0103): PA4432 (NP_253122.1, 130 aa)
- RpsJ, Ribosomal protein S10 (COG0051): PA4264 (NP_252954.1, 103 aa)
- RpsK, Ribosomal protein S11 (COG0100): PA4240 (NP_252930.1, 129 aa)
- RpsL, Ribosomal protein S12 (COG0048): PA4268 (NP_252958.1, 123 aa)
- RpsM, Ribosomal protein S13 (COG0099): PA4241 (NP_252931.1, 118 aa)
- RpsN, Ribosomal protein S14 (COG0199): PA4250 (NP_252940.1, 101 aa)
- RpsO, Ribosomal protein S15P/S13E (COG0184): PA4741 (NP_253429.1, 89 aa)
- RpsP, Ribosomal protein S16 (COG0228): PA3745 (NP_252434.1, 83 aa)
- RpsQ, Ribosomal protein S17 (COG0186): PA4254 (NP_252944.1, 88 aa)
- RpsR, Ribosomal protein S18 (COG0238): PA4934 (NP_253621.1, 76 aa)
- RpsS, Ribosomal protein S19 (COG0185): PA4259 (NP_252949.1, 91 aa)
- RpsT, Ribosomal protein S20 (COG0268): PA4563 (NP_253253.1, 91 aa)
- RpsU, Ribosomal protein S21 (COG0828): PA0579 (NP_249270.1, 71 aa)

Pathway or system: Ribosome 30S subunit.
